Glycine, serine, alanine, and threonine metabolism in Streptacidiphilus melanogenes NBRC 103184
Subsystem of EMBL GEMs Streptacidiphilus melanogenes NBRC 103184, a genome-scale metabolic model of Streptacidiphilus melanogenes NBRC 103184. It holds 4 reactions and 5 genes.
The model file names no subsystems; reactions are grouped by the subsystem or pathway that their identifiers have in BiGG, VMH, KEGG or MetaCyc, so a group may be only a fragment of its pathway.

1. Glycine C acetyltransferase  irreversible (GLYATi), EC 2.3.1.37
   L-2-Amino-3-oxobutanoate + Coenzyme A → Acetyl-CoA + Glycine  (cytosol)
   Genes: WP_042381916.1

2. HSDx, EC 1.1.1.3
   L-Homoserine + Nicotinamide adenine dinucleotide ⇌ L-Aspartate 4-semialdehyde + H+ + Nicotinamide adenine dinucleotide - reduced  (cytosol)
   Genes: WP_042391008.1

3. L-allo-Threonine Aldolase (THRA2i), EC 4.1.2.5
   L-Allo-threonine → Acetaldehyde + Glycine  (cytosol)
   Genes: WP_042382972.1 or WP_042385486.1

4. Threonine aldolase (THRAi), EC 4.1.2.5
   L-Threonine → Acetaldehyde + Glycine  (cytosol)
   Genes: WP_042382972.1 or WP_042385486.1 or WP_042386660.1